Phospholipid metabolism in Anaerotignum faecicola

Class: Lipid metabolism. Proteins placed by automatic annotation (unreviewed entries).

Member: acyl phosphate:glycerol-3-phosphate acyltransferase (EC 2.3.1.275). Genes: plsY (KGMB03357_05040, A0A401LB99)
  an acyl phosphate + sn-glycerol 3-phosphate = a 1-acyl-sn-glycero-3-phosphate + phosphate [RHEA:34075]
Member: phosphate acyltransferase (EC 2.3.1.274). Genes: plsX (KGMB03357_14510, A0A401LE37)
  a fatty acyl-[ACP] + phosphate = an acyl phosphate + holo-[ACP] [RHEA:42292]
